Arginine biosynthesis - Teredinibacter turnerae
KEGG pathway ttu00220
Organism: Teredinibacter turnerae (Prokaryotes > Bacteria > other Gammaproteobacteria > Teredinibacter)
Derived from the reference map by orthology, which does not show that the pathway is active here.
Class: Metabolism > Amino acid metabolism

Ornithine biosynthesis, glutamate => ornithine (module M00028, complete in this genome):
1) L-Glutamate => N-Acetyl-L-glutamate. Acetyl-CoA + L-Glutamate <=> CoA + N-Acetyl-L-glutamate (R00259, EC 2.3.1.1). Catalysed by glutamate N-acetyltransferase / amino-acid N-acetyltransferase: TERTU_3040; amino-acid N-acetyltransferase: argA (TERTU_0377).
2) N-Acetyl-L-glutamate => N-Acetyl-L-glutamate 5-phosphate. ATP + N-Acetyl-L-glutamate <=> ADP + N-Acetyl-L-glutamate 5-phosphate (R02649, EC 2.7.2.8). Catalysed by acetylglutamate kinase: argB (TERTU_0187).
3) N-Acetyl-L-glutamate 5-phosphate => N-Acetyl-L-glutamate 5-semialdehyde. N-Acetyl-L-glutamate 5-semialdehyde + Orthophosphate + NADP+ <=> N-Acetyl-L-glutamate 5-phosphate + NADPH + H+ (R03443, EC 1.2.1.38). Catalysed by N-acetyl-gamma-glutamyl-phosphate reductase: argC (TERTU_3064).
4) N-Acetyl-L-glutamate 5-semialdehyde => N-Acetylornithine. N-Acetylornithine + 2-Oxoglutarate <=> N-Acetyl-L-glutamate 5-semialdehyde + L-Glutamate (R02283, EC 2.6.1.11). Catalysed by acetylornithine/N-succinyldiaminopimelate aminotransferase: TERTU_0734.
5) N-Acetylornithine => L-Ornithine. N-Acetylornithine + H2O <=> Acetate + L-Ornithine (R00669, EC 3.5.1.16). Catalysed by acetylornithine deacetylase: argE (TERTU_0378). Alternatively: N-Acetylornithine + L-Glutamate <=> L-Ornithine + N-Acetyl-L-glutamate (R02282, EC 2.3.1.35). Catalysed by glutamate N-acetyltransferase / amino-acid N-acetyltransferase: TERTU_3040.

Arginine biosynthesis, ornithine => arginine (module M00844, complete in this genome):
1) Carbamoyl phosphate + L-Ornithine => L-Citrulline. Carbamoyl phosphate + L-Ornithine <=> Orthophosphate + L-Citrulline (R01398, EC 2.1.3.3). Catalysed by ornithine carbamoyltransferase: argF (TERTU_0733).
2) L-Citrulline + L-Aspartate => N-(L-Arginino)succinate. ATP + L-Citrulline + L-Aspartate <=> AMP + Diphosphate + N-(L-Arginino)succinate (R01954, EC 6.3.4.5). Catalysed by argininosuccinate synthase: argG (TERTU_2998).
3) N-(L-Arginino)succinate => L-Arginine + Fumarate. N-(L-Arginino)succinate <=> Fumarate + L-Arginine (R01086, EC 4.3.2.1). Catalysed by argininosuccinate lyase: argH (TERTU_0193).

Ornithine-ammonia cycle (module M00978, partly present):
1) Ammonia => L-Glutamine. ATP + L-Glutamate + Ammonia <=> ADP + Orthophosphate + L-Glutamine (R00253, EC 6.3.1.2). Catalysed by glutamine synthetase: glnA (TERTU_4421).
2) L-Glutamine => Carbamoyl phosphate. 2 ATP + L-Glutamine + HCO3- + H2O <=> 2 ADP + Orthophosphate + L-Glutamate + Carbamoyl phosphate (R00575, EC 6.3.5.5). Catalysed by carbamoyl-phosphate synthase large subunit: carB (TERTU_3292); carbamoyl-phosphate synthase small subunit: carA (TERTU_3293).
3) Carbamoyl phosphate => L-Citrulline. Reaction R01398 (argF), as in step 1 of module M00844.
4) L-Citrulline => N-(L-Arginino)succinate. Reaction R01954 (argG), as in step 2 of module M00844.
5) N-(L-Arginino)succinate => L-Arginine. Reaction R01086 (argH), as in step 3 of module M00844.
6) L-Arginine => CO2 + Ammonia. Reaction R13308. No gene is listed for this step.

Further reactions:
* N-Acetyl-L-citrulline => L-Citrulline. N-Acetyl-L-citrulline + H2O <=> Acetate + L-Citrulline (R09107, EC 3.5.1.16). Catalysed by acetylornithine deacetylase: argE.
* L-Glutamate <=> Ammonia. L-Glutamate + NAD+ + H2O <=> 2-Oxoglutarate + Ammonia + NADH + H+ (R00243, EC 1.4.1.2). Catalysed by glutamate dehydrogenase: TERTU_2429.
* L-Glutamine => Ammonia. L-Glutamine + H2O <=> L-Glutamate + Ammonia (R00256, EC 6.3.5.5). Catalysed by carbamoyl-phosphate synthase large subunit: carB; carbamoyl-phosphate synthase small subunit: carA.
* Urea <=> Urea-1-carboxylate. ATP + Urea + HCO3- <=> ADP + Orthophosphate + Urea-1-carboxylate (R00774, EC 6.3.4.6). Catalysed by urea/guanidine carboxylase: uca (TERTU_3485).
* Urea-1-carboxylate => CO2. Urea-1-carboxylate + H2O <=> 2 CO2 + 2 Ammonia (R00005, EC 3.5.1.54). Catalysed by allophanate hydrolase: atzF (TERTU_3486).
* Urea => Ammonia + HCO3-. Urea + 2 H2O <=> HCO3- + 2 Ammonia (R13420, EC 3.5.1.5). Catalysed by urease subunit alpha: ureC (TERTU_4206); urease subunit beta: ureB (TERTU_4207); urease subunit gamma: ureA (TERTU_4208).
* 2-Oxoglutarate => L-Glutamate. L-Alanine + 2-Oxoglutarate <=> Pyruvate + L-Glutamate (R00258, EC 2.6.1.2). Catalysed by alanine-synthesizing transaminase: TERTU_1132.
* 2-Oxoglutarate => L-Glutamate. L-Aspartate + 2-Oxoglutarate <=> Oxaloacetate + L-Glutamate (R00355, EC 2.6.1.1). Catalysed by aspartate aminotransferase: TERTU_2871.

Modules complete in this genome:
* Ornithine biosynthesis, glutamate => ornithine (M00028)
* Arginine biosynthesis, ornithine => arginine (M00844)
